A KEGG organism pathway
Organism: Corvus brachyrhynchos (American crow) (Eukaryotes > Animals > Birds > Passeriformes)
Projected from a reference pathway through KEGG orthologs, so not all of it need apply to this organism.

Reactions
  L-Cysteine => 3-Sulfino-L-alanine. L-Cysteine + Oxygen <=> 3-Sulfino-L-alanine (R00893, EC 1.13.11.20). Catalysed by cysteine dioxygenase: CDO1 (103613685).
  L-Cysteate => Taurine. L-Cysteate <=> Taurine + CO2 (R01682, EC 4.1.1.15, 4.1.1.29). Catalysed by glutamate decarboxylase: GAD1 (103616575), GAD2 (103620656); sulfinoalanine decarboxylase / aspartate 1-decarboxylase: GADL1 (103614103), CSAD (103614955).
  Taurine => 5-L-Glutamyl-taurine. (5-L-Glutamyl)-peptide + Taurine <=> Peptide + 5-L-Glutamyl-taurine (R01687, EC 2.3.2.2). Catalysed by gamma-glutamyltranspeptidase / glutathione hydrolase: GGT7 (103624270); gamma-glutamyltranspeptidase / glutathione hydrolase / leukotriene-C4 hydrolase: GGT1 (103614199), GGT5 (103614200).
  Taurine => Taurocholate. Choloyl-CoA + Taurine <=> CoA + Taurocholate (R03720, EC 2.3.1.65). Catalysed by bile acid-CoA:amino acid N-acyltransferase: 103611827.
  3-Sulfino-L-alanine => Hypotaurine. 3-Sulfino-L-alanine <=> Hypotaurine + CO2 (R02466, EC 4.1.1.15, 4.1.1.29). Catalysed by glutamate decarboxylase: GAD1, GAD2; sulfinoalanine decarboxylase / aspartate 1-decarboxylase: GADL1, CSAD.
  Hypotaurine => Taurine. Hypotaurine + NADPH + H+ + Oxygen <=> Taurine + NADP+ + H2O (R12959, EC 1.8.1.-). Catalysed by dimethylaniline monooxygenase (N-oxide forming) / hypotaurine monooxygenase: 103612523, 103612528, 103612530, 103612713.

Name of this pathway: Taurine and hypotaurine metabolism - Corvus brachyrhynchos (American crow)
KEGG pathway cbrc00430
Class: Metabolism > Metabolism of other amino acids
